Streptomycin biosynthesis - Verrucomicrobia bacterium S94
KEGG pathway vbs00521
Organism: Verrucomicrobia bacterium S94 (Prokaryotes > Bacteria > Verrucomicrobiota > unclassified Verrucomicrobia)
Genes are placed on KEGG's reference pathway by orthology. The organism may not use every step.
Class: Metabolism > Biosynthesis of other secondary metabolites

[dTDP-L-Rha biosynthesis, Glc-1P => dTDP-L-Rha (module M00793, complete in this genome)]
1. D-Glucose 1-phosphate => dTDP-glucose. dTTP + D-Glucose 1-phosphate <=> Diphosphate + dTDP-glucose (R02328, EC 2.7.7.24). Catalysed by glucose-1-phosphate thymidylyltransferase: rfbA (EGM51_08050).
2. dTDP-glucose => dTDP-4-oxo-6-deoxy-D-glucose. dTDP-glucose <=> dTDP-4-oxo-6-deoxy-D-glucose + H2O (R06513, EC 4.2.1.46). Catalysed by dTDP-glucose 4,6-dehydratase: rfbB (EGM51_08055).
3. dTDP-4-oxo-6-deoxy-D-glucose <=> dTDP-4-dehydro-beta-L-rhamnose (R06514, EC 5.1.3.13). Catalysed by dTDP-4-dehydrorhamnose 3,5-epimerase: rfbC (EGM51_00580), rfbC (EGM51_08045).
4. dTDP-4-dehydro-beta-L-rhamnose => dTDP-L-rhamnose. dTDP-L-rhamnose + NADP+ <=> dTDP-4-dehydro-beta-L-rhamnose + NADPH + H+ (R02777, EC 1.1.1.133). Catalysed by dTDP-4-dehydrorhamnose reductase: rfbD (EGM51_08060).

[Further reactions]
  D-Glucose 1-phosphate <=> D-Glucose 6-phosphate (R08639, EC 5.4.2.2). Catalysed by phosphoglucomutase: EGM51_16480.
  1D-myo-Inositol 3-phosphate => myo-Inositol. 1D-myo-Inositol 3-phosphate + H2O <=> myo-Inositol + Orthophosphate (R01187, EC 3.1.3.25). Catalysed by myo-inositol-1(or 4)-monophosphatase: EGM51_15170, EGM51_16390.
  D-Glucose => D-Glucose 6-phosphate. ATP + D-Glucose <=> ADP + D-Glucose 6-phosphate (R00299, EC 2.7.1.1). Catalysed by hexokinase: EGM51_09285, EGM51_09290.

[Modules complete in this genome]
  dTDP-L-Rha biosynthesis, Glc-1P => dTDP-L-Rha (M00793)
